Strigolactone-mediated axillary bud dormancy and suppression of tillering

Organism: Oryza officinalis
Source: Plant Reactome R-OOF-9924511; GO: gravitropism (GO:0009630)

Inferred computationally, by protein orthology, from the curated rice pathway; names of forms and residue numbers follow that pathway's proteins.

Part of: Shoot gravitropism: development, growth, and architecture of shoot in response to gravity

Steps:

Step 1. Expression of DWARF3
Outputs: OfLcomp24762_c0_seq1
Takes place in: nucleoplasm
Leads on, in another pathway, to: DWARF3 (D3) [nucleoplasm]->D53/D3 complex [nucleoplasm] (in Strigolactone signaling)

Genes (1): OfLcomp24762_c0_seq1